Path2Models BMID000000141157: Butanoate metabolism
Organism: Rickettsia africae (strain ESF-5)
12 reactions and 16 genes.
The model assigns no subsystems; reactions are grouped by the KEGG pathway of their KEGG reaction, so a group may be only a fragment of its pathway. Arrows are two-way because the pipeline did not curate directions.

1. succinyl-CoA:acetoacetate CoA-transferase, EC 2.8.3.5
   acetoacetate + succinyl-CoA(5-) <=> acetoacetyl-CoA(4-) + succinate(2-)  (intracellular)
   Genes: RAF_ORF0820 or RAF_ORF0821

2. Acetyl-CoA:acetyl-CoA C-acetyltransferase, EC 2.3.1.16, 2.3.1.9
   CoA + acetoacetyl-CoA(4-) <=> 2 acetyl-CoA(4-)  (intracellular)
   Genes: RAF_ORF1033

3. Acetyl-CoA:formate C-acetyltransferase, EC 1.97.1.4, 2.3.1.54
   CoA + pyruvate <=> acetyl-CoA(4-) + formate  (intracellular)
   Genes: RAF_ORF0323 or RAF_ORF0324 or RAF_ORF0639 or RAF_ORF0708 or RAF_ORF1130

4. pyruvate:ferredoxin 2-oxidoreductase (CoA-acetylating), EC 1.2.7.-, 1.2.7.1
   H(+) + CO(2) + reduced ferredoxin + acetyl-CoA(4-) <=> CoA + oxidized ferredoxin + pyruvate  (intracellular)
   Genes: RAF_ORF0323 or RAF_ORF0324 or RAF_ORF0639 or RAF_ORF0708 or RAF_ORF1130

5. Butanoyl-CoA:acetate CoA-transferase, EC 2.8.3.8
   acetyl-CoA(4-) + butyrate <=> butanoyl-CoA + acetate  (intracellular)
   Genes: MetaCyc_GJCT_774_MONOMER

6. butanal:NADP+ oxidoreductase (CoA-acylating), EC 1.2.1.10, 1.2.1.57
   H(+) + butanoyl-CoA + NADPH <=> butanal + CoA + NADP(+)  (intracellular)

7. R03545, EC 1.1.1.-
   H(+) + butanal + NADPH <=> butan-1-ol + NADP(+)  (intracellular)

8. Succinate-semialdehyde:NADP+ oxidoreductase, EC 1.2.1.16, 1.2.1.79
   2 H(+) + succinate(2-) + NADPH <=> 4-oxobutanoate + H2O + NADP(+)  (intracellular)
   Genes: RAF_ORF0578 or MetaCyc_GJCT_542_MONOMER

9. (R)-3-Hydroxybutanoyl-CoA:NADP+ oxidoreductase, EC 1.1.1.36
   H(+) + acetoacetyl-CoA(4-) + NADPH <=> (R)-3-hydroxybutanoyl-CoA(4-) + NADP(+)  (intracellular)
   Genes: RAF_ORF0048

10. (3R)-3-Hydroxybutanoyl-CoA hydro-lyase, EC 1.1.1.36, 4.2.1.55
   H2O + crotonoyl-CoA(4-) <=> (R)-3-hydroxybutanoyl-CoA(4-)  (intracellular)

11. Succinate-semialdehyde:NAD+ oxidoreductase, EC 1.2.1.16, 1.2.1.24
   2 H(+) + NADH(2-) + succinate(2-) <=> 4-oxobutanoate + H2O + NAD(+)  (intracellular)
   Genes: RAF_ORF0578

12. Succinate:ubiquinone oxidoreductase, EC 1.3.5.1
   succinate(2-) + Ubiquinone <=> Ubiquinol + fumarate(2-)  (intracellular)
   Genes: RAF_ORF0063 or RAF_ORF0157 or RAF_ORF0158 or RAF_ORF0159